A KEGG organism pathway
Organism: Macrococcus bovicus (Prokaryotes > Bacteria > Bacilli > Macrococcus)
The steps and any description are KEGG's general ones. This genome's genes are matched to them by orthology.
Only part of this genome's gene assignments is listed here.

[Reactions]
D-Ribose 5-phosphate + D-Glyceraldehyde 3-phosphate + L-Glutamine => Pyridoxal phosphate. D-Ribose 5-phosphate + D-Glyceraldehyde 3-phosphate + L-Glutamine <=> Pyridoxal phosphate + L-Glutamate + 3 H2O + Orthophosphate (R10089, EC 4.3.3.6). Catalysed by pyridoxal 5'-phosphate synthase pdxS subunit: pdxS (QSV55_10875); pyridoxal 5'-phosphate synthase pdxT subunit: pdxT (QSV55_10870).
O-Phospho-4-hydroxy-L-threonine => 4-Hydroxy-L-threonine. O-Phospho-4-hydroxy-L-threonine + H2O <=> 4-Hydroxy-L-threonine + Orthophosphate (R05086, EC 4.2.3.1). Catalysed by threonine synthase: thrC (QSV55_05430).
Pyridoxal => Pyridoxal phosphate. ATP + Pyridoxal <=> ADP + Pyridoxal phosphate (R00174, EC 2.7.1.35). Catalysed by pyridoxine kinase: thiD (QSV55_10570).
Pyridoxine => Pyridoxine phosphate. ATP + Pyridoxine <=> ADP + Pyridoxine phosphate (R01909, EC 2.7.1.35). Catalysed by pyridoxine kinase: thiD.
Pyridoxamine => Pyridoxamine phosphate. ATP + Pyridoxamine <=> ADP + Pyridoxamine phosphate (R02493, EC 2.7.1.35). Catalysed by pyridoxine kinase: thiD.

The pathway described above: Vitamin B6 metabolism - Macrococcus bovicus
KEGG pathway mboc00750
Class: Metabolism > Metabolism of cofactors and vitamins

[Modules complete in this genome]
Pyridoxal phosphate biosynthesis, R5P + glyceraldehyde-3P + glutamine => pyridoxal-P (M00916)
